MapMan bin: Protein biosynthesis > translation initiation > eIF2A-eIF5B initiator tRNA carrier complex
Species: Eucalyptus grandis
Database: MapMan bin assignment (PLAZA 5.0)
Identifier: 17.4.3
Parent bin: Protein biosynthesis > translation initiation
Child terms with annotated genes: Protein biosynthesis > translation initiation > eIF2A-eIF5B initiator tRNA carrier complex > component eIF2A (3); Protein biosynthesis > translation initiation > eIF2A-eIF5B initiator tRNA carrier complex > Met-tRNA positioning component eIF5B (1)

Protein biosynthesis > translation initiation > eIF2A-eIF5B initiator tRNA carrier complex > component eIF2A (3):
Eucgr.H00310, LOC104456208, LOC104429888

Protein biosynthesis > translation initiation > eIF2A-eIF5B initiator tRNA carrier complex > Met-tRNA positioning component eIF5B (1):
- LOC104449604 (eukaryotic translation initiation factor 5B)
